Organism: Labrus bergylta. Proteins placed by automatic annotation (unreviewed entries).

Sub-pathway: XMP from IMP
Step 1 of 1: IMP dehydrogenase (EC 1.1.1.205). Genes: IMPDH (A0A3Q3EW51)
  IMP + NAD(+) + H2O = XMP + NADH + H(+) [RHEA:11708]

Pathway: XMP biosynthesis via de novo pathway (purine metabolism) in Labrus bergylta.
